Organism: Arabidopsis lyrata
Source: AlyrataCyc enzyme list, placed on PMN pathways by enzyme name (computationally predicted pathway/genome database)

Reactions in order:
1. L-arginine + H+ => agmatine + CO2 (EC 4.1.1.19; location: periplasm (sensu Gram-negative Bacteria), cytosol)
   enzyme: arginine decarboxylase, biosynthetic, encoded by AL7G16490, AL3G52690
2. H2O + agmatine => ammonium + N-carbamoylputrescine (EC 3.5.3.12)
   enzyme: agmatine deaminase, encoded by AL6G18560
3. 2 H+ + N-carbamoylputrescine + H2O => putrescine + CO2 + ammonium (EC 3.5.1.53)
   enzyme: N-carbamoylputrescine amidohydrolase, encoded by AL4G21410
4. H2O + L-arginine => urea + L-ornithine (EC 3.5.3.1)
   enzyme: arginase, encoded by AL6G41660, AL6G42730, AL6G42680
5. L-ornithine + H+ => putrescine + CO2 (EC 4.1.1.17)
   no enzyme is linked to this step in the database
6. S-adenosyl-L-methionine + H+ => S-adenosyl 3-(methylsulfanyl)propylamine + CO2 (EC 4.1.1.50)
   enzyme: S-adenosylmethionine decarboxylase, encoded by AL6G30280, AL3G11790, AL3G28970, AL5G14040, AL1G54610, AL6G26830
7. putrescine + S-adenosyl 3-(methylsulfanyl)propylamine => H+ + spermidine + S-methyl-5'-thioadenosine (EC 2.5.1.16)
   enzyme: spermidine synthase, encoded by AL6G14240, AL2G29610, AL1G37570, AL8G27770
8. spermidine + S-adenosyl 3-(methylsulfanyl)propylamine => H+ + spermine + S-methyl-5'-thioadenosine (EC 2.5.1.22)
   enzyme: spermine synthase, encoded by AL6G31040, AL8G27770

Genes (18): AL7G16490, AL3G52690, AL6G18560, AL4G21410, AL6G41660, AL6G42730, AL6G42680, AL6G30280, AL3G11790, AL3G28970, AL5G14040, AL1G54610, AL6G26830, AL6G14240, AL2G29610, AL1G37570, AL8G27770, AL6G31040

Pathway name: superpathway of polyamine biosynthesis II

Identifier: POLYAMINSYN3-PWY
Synonyms: polyamn
Pathway class: Amide, Amidine, Amine, and Polyamine Biosynthesis
Sub-pathways: spermidine biosynthesis I; putrescine biosynthesis III; putrescine biosynthesis II
Evidence in the reference record: computational

Summary (from the reference record of this pathway):
The polyamines (the most common of which are putrescine, spermidine, and spermine) are a group of positively charged organic polycations that are involved in many biological processes, including binding to nucleic acids, stabilizing membranes, and stimulating several enzymes [PMID 3157043, 4873311, 1409623, 2185470]. While it is clear that polyamines are essential for normal cell growth, we still do not fully understand their specific molecular functions in vivo [PMID 3157043]. putrescine and spermidine are found in all life forms, and spermine is found mostly in eukaryotes. In plants, the biosynthesis of polyamines proceeds through N-carbamoylputrescine. The enzyme involved in reaction from N-carbamoylputrescine to putrescine has recently been described [PMID 12435743].
